Tetrahydrofolate biosynthesis in Chlorobium ferrooxidans DSM 13031

Class: Cofactor biosynthesis. Proteins placed by automatic annotation (unreviewed entries).

Sub-pathway: 2-amino-4-hydroxy-6-hydroxymethyl-7,8-dihydropteridine diphosphate from 7,8-dihydroneopterin triphosphate
Step 3 of 4: dihydroneopterin aldolase (EC 4.1.2.25). Genes: CferDRAFT_1050 (Q0YRT6)
  7,8-dihydroneopterin = 6-hydroxymethyl-7,8-dihydropterin + glycolaldehyde [RHEA:10540]

Sub-pathway: 7,8-dihydrofolate from 2-amino-4-hydroxy-6-hydroxymethyl-7,8-dihydropteridine diphosphate and 4-aminobenzoate
Step 1 of 2: dihydropteroate synthase (EC 2.5.1.15). Genes: CferDRAFT_1852 (Q0YTQ5)
  (7,8-dihydropterin-6-yl)methyl diphosphate + 4-aminobenzoate = 7,8-dihydropteroate + diphosphate [RHEA:19949]

Not placed at a step:
Other members. Genes: CferDRAFT_1051 (Q0YRT5)
